Nucleotides in Leisingera daeponensis DSM 23529
Subsystem of EMBL GEMs Leisingera daeponensis DSM 23529, a genome-scale metabolic model of Leisingera daeponensis DSM 23529. It holds 4 reactions and 3 genes.
The model file names no subsystems; reactions are grouped by the subsystem or pathway that their identifiers have in BiGG, VMH, KEGG or MetaCyc, so a group may be only a fragment of its pathway.

1. Adenylate kinase (d form) (ADKd)
   DAMP + DATP <-> 2 DADP  (cytosol)
   Genes: WP_027244114.1 or WP_027244902.1

2. Adenylate kinase (CPK1)
   CMP + CTP <-> 2 CDP  (cytosol)
   Genes: WP_027244902.1

3. Adenylate kinase (CYTK2_1)
   CTP + DCMP <-> CDP + DCDP  (cytosol)
   Genes: WP_027244902.1

4. Sulfate adenylyltransferase (SADT), EC 2.7.7.4
   ATP + H+ + Sulfate -> Adenosine 5'-phosphosulfate + Diphosphate  (cytosol)
   Genes: WP_027244435.1

Genes: WP_027244114.1, WP_027244902.1, WP_027244435.1